Organism: Phytoactinopolyspora halotolerans. Proteins placed by automatic annotation (unreviewed entries).

Member. Genes: hypF (G1H10_10750, A0A6L9S6K2)
  C-terminal L-cysteinyl-[HypE protein] + carbamoyl phosphate + ATP + H2O = C-terminal S-carboxamide-L-cysteinyl-[HypE protein] + AMP + phosphate + diphosphate + H(+) [RHEA:55636]

Pathway: [NiFe] hydrogenase maturation (protein modification) in Phytoactinopolyspora halotolerans.
